EMBL GEMs Nocardioides jensenii JCM 1364 NBRC 14755: Alanine and Aspartate Metabolism
Organism: Nocardioides jensenii JCM 1364 NBRC 14755
8 reactions and 7 genes.
The model file names no subsystems; reactions are grouped by the subsystem or pathway that their identifiers have in BiGG, VMH, KEGG or MetaCyc, so a group may be only a fragment of its pathway.

- L-Alanine <-> D-Alanine in the cytosol. Alanine racemase (EC 5.1.1.1), encoded by WP_067437325.1.
- D-Alanine + Flavin adenine dinucleotide oxidized + H2O -> Flavin adenine dinucleotide reduced + Ammonium + Pyruvate in the cytosol. D-Amino acid dehydrogenase (EC 1.4.99.1), encoded by WP_067438541.1.
- 2-Oxoglutarate + L-Alanine <-> L-Glutamate + Pyruvate in the cytosol. L-alanine transaminase (EC 2.6.1.2), encoded by WP_067433880.1.
- 2-Oxoglutarate + L-Aspartate <-> L-Glutamate + Oxaloacetate in the cytosol. Aspartate transaminase (EC 2.6.1.1), encoded by WP_067433880.1 or WP_067437948.1.
- L-Alanine + Oxaloacetate <-> L-Aspartate + Pyruvate in the cytosol. E L-alanine-alpha-keto acid aminotransferase (EC 2.6.1.12), encoded by WP_067432842.1.
- L-Aspartate + H2O + O2 -> Hydrogen peroxide + Ammonium + Oxaloacetate in the cytosol. L-aspartate oxidase (EC 1.4.3.2), encoded by WP_082748793.1.
- L-Asparagine + H2O -> L-Aspartate + Ammonium in the cytosol. L-asparaginase (EC 3.5.1.38), encoded by WP_067428936.1.
- L-Asparagine + H2O -> L-Aspartate + Ammonium in the periplasm. L-asparaginase (EC 3.5.1.38), encoded by WP_067428936.1.